# Glycolysis / Gluconeogenesis - Echinicola soli
KEGG pathway echi00010
Organism: Echinicola soli (Prokaryotes > Bacteria > Bacteroidota > Echinicola)
Projected from a reference pathway through KEGG orthologs, so not all of it need apply to this organism.
Only part of this genome's gene assignments is listed here.
Class: Metabolism > Carbohydrate metabolism

Glycolysis is the process of converting glucose into pyruvate and generating small amounts of ATP (energy) and NADH (reducing power). It is a central pathway that produces important precursor metabolites: six-carbon compounds of glucose-6P and fructose-6P and three-carbon compounds of glycerone-P, glyceraldehyde-3P, glycerate-3P, phosphoenolpyruvate, and pyruvate. Acetyl-CoA, another important precursor metabolite, is produced by oxidative decarboxylation of pyruvate. When the enzyme genes of this pathway are examined in completely sequenced genomes, the reaction steps of three-carbon compounds from glycerone-P to pyruvate form a conserved core module, which is found in almost all organisms and which sometimes contains operon structures in bacterial genomes. Gluconeogenesis is a synthesis pathway of glucose from noncarbohydrate precursors. It is essentially a reversal of glycolysis with minor variations of alternative paths.

## Glycolysis (Embden-Meyerhof pathway), glucose => pyruvate (module M00001, complete in this genome)
1. alpha-D-Glucose => alpha-D-Glucose 6-phosphate. ATP + alpha-D-Glucose <=> ADP + alpha-D-Glucose 6-phosphate (R01786, EC 2.7.1.2). Catalysed by glucokinase: FKX85_16350, FKX85_17030, FKX85_18295. Alternatively: Polyphosphate + alpha-D-Glucose <=> Polyphosphate + alpha-D-Glucose 6-phosphate (R02189, EC 2.7.1.63). Catalysed by polyphosphate glucokinase: FKX85_09320.
2. alpha-D-Glucose 6-phosphate <=> D-Fructose 6-phosphate (R13199, EC 5.3.1.9). Catalysed by glucose-6-phosphate isomerase: FKX85_18930.
3. D-Fructose 6-phosphate => D-Fructose 1,6-bisphosphate. ATP + D-Fructose 6-phosphate <=> ADP + D-Fructose 1,6-bisphosphate (R00756, EC 2.7.1.11). Catalysed by 6-phosphofructokinase 1: pfkA (FKX85_10980), pfkA (FKX85_11245).
4. D-Fructose 1,6-bisphosphate <=> Glycerone phosphate + D-Glyceraldehyde 3-phosphate (R01068, EC 4.1.2.13). Catalysed by fructose-bisphosphate aldolase, class II: fbaA (FKX85_13520).
5. Glycerone phosphate <=> D-Glyceraldehyde 3-phosphate. D-Glyceraldehyde 3-phosphate <=> Glycerone phosphate (R01015, EC 5.3.1.1). Catalysed by triosephosphate isomerase (TIM): FKX85_04415.
6. D-Glyceraldehyde 3-phosphate <=> 3-Phospho-D-glyceroyl phosphate. D-Glyceraldehyde 3-phosphate + Orthophosphate + NAD+ <=> 3-Phospho-D-glyceroyl phosphate + NADH + H+ (R01061, EC 1.2.1.12). Catalysed by glyceraldehyde 3-phosphate dehydrogenase (phosphorylating): gap (FKX85_13935), gap (FKX85_14305).
7. 3-Phospho-D-glyceroyl phosphate <=> 3-Phospho-D-glycerate. ATP + 3-Phospho-D-glycerate <=> ADP + 3-Phospho-D-glyceroyl phosphate (R01512, EC 2.7.2.3). Catalysed by phosphoglycerate kinase: FKX85_01645.
8. 3-Phospho-D-glycerate <=> 2-Phospho-D-glycerate. 2-Phospho-D-glycerate <=> 3-Phospho-D-glycerate (R01518, EC 5.4.2.12). Catalysed by 2,3-bisphosphoglycerate-independent phosphoglycerate mutase: FKX85_06370.
9. 2-Phospho-D-glycerate <=> Phosphoenolpyruvate. 2-Phospho-D-glycerate <=> Phosphoenolpyruvate + H2O (R00658, EC 4.2.1.11). Catalysed by enolase 1/2/3: FKX85_01100.
10. Phosphoenolpyruvate => Pyruvate. ATP + Pyruvate <=> ADP + Phosphoenolpyruvate (R00200, EC 2.7.1.40). Catalysed by pyruvate kinase: pyk (FKX85_10930).

## Gluconeogenesis, oxaloacetate => fructose-6P (module M00003, complete in this genome)
1. Oxaloacetate => Phosphoenolpyruvate. ATP + Oxaloacetate <=> ADP + Phosphoenolpyruvate + CO2 (R00341, EC 4.1.1.49). Catalysed by phosphoenolpyruvate carboxykinase (ATP): pckA (FKX85_13985).
2. Phosphoenolpyruvate <=> 2-Phospho-D-glycerate. Reaction R00658 (FKX85_01100), as in step 9 of module M00001.
3. 2-Phospho-D-glycerate <=> 3-Phospho-D-glycerate. Reaction R01518 (FKX85_06370), as in step 8 of module M00001.
4. 3-Phospho-D-glycerate <=> 3-Phospho-D-glyceroyl phosphate. Reaction R01512 (FKX85_01645), as in step 7 of module M00001.
5. 3-Phospho-D-glyceroyl phosphate <=> D-Glyceraldehyde 3-phosphate. Reaction R01061 (gap), as in step 6 of module M00001.
6. D-Glyceraldehyde 3-phosphate <=> Glycerone phosphate. Reaction R01015 (FKX85_04415), as in step 5 of module M00001.
7. Glycerone phosphate + D-Glyceraldehyde 3-phosphate <=> D-Fructose 1,6-bisphosphate. Reaction R01068 (fbaA), as in step 4 of module M00001.
8. D-Fructose 1,6-bisphosphate => D-Fructose 6-phosphate. D-Fructose 1,6-bisphosphate + H2O <=> D-Fructose 6-phosphate + Orthophosphate (R00762, EC 3.1.3.11). Catalysed by fructose-1,6-bisphosphatase I: FKX85_08905.

## Pyruvate oxidation, pyruvate => acetyl-CoA (module M00307, complete in this genome)
1. Pyruvate + Thiamin diphosphate => 2-(alpha-Hydroxyethyl)thiamine diphosphate. Pyruvate + Thiamin diphosphate <=> 2-(alpha-Hydroxyethyl)thiamine diphosphate + CO2 (R00014, EC 1.2.4.1). Catalysed by pyruvate dehydrogenase E1 component subunit alpha: pdhA (FKX85_04280); pyruvate dehydrogenase E1 component subunit beta: FKX85_17985.
2. 2-(alpha-Hydroxyethyl)thiamine diphosphate + Enzyme N6-(lipoyl)lysine <=> [Dihydrolipoyllysine-residue acetyltransferase] S-acetyldihydrolipoyllysine + Thiamin diphosphate (R03270, EC 1.2.4.1). Catalysed by pyruvate dehydrogenase E1 component subunit alpha: pdhA; pyruvate dehydrogenase E1 component subunit beta: FKX85_17985.
3. [Dihydrolipoyllysine-residue acetyltransferase] S-acetyldihydrolipoyllysine <=> Acetyl-CoA + Enzyme N6-(dihydrolipoyl)lysine. Acetyl-CoA + Enzyme N6-(dihydrolipoyl)lysine <=> CoA + [Dihydrolipoyllysine-residue acetyltransferase] S-acetyldihydrolipoyllysine (R02569, EC 2.3.1.12). Catalysed by pyruvate dehydrogenase E2 component (dihydrolipoyllysine-residue acetyltransferase): FKX85_18255.
  Alternative to steps 1-3: Pyruvate => Acetyl-CoA. Pyruvate + CoA + NAD+ <=> Acetyl-CoA + CO2 + NADH + H+ (R00209, EC 1.2.1.104). Catalysed by pyruvate dehydrogenase E1 component subunit alpha: pdhA; pyruvate dehydrogenase E1 component subunit beta: FKX85_17985; dihydrolipoyl dehydrogenase: lpdA (FKX85_03480), lpdA (FKX85_21025); pyruvate dehydrogenase E2 component (dihydrolipoyllysine-residue acetyltransferase): FKX85_18255.
4. Enzyme N6-(dihydrolipoyl)lysine <=> Enzyme N6-(lipoyl)lysine. Enzyme N6-(dihydrolipoyl)lysine + NAD+ <=> Enzyme N6-(lipoyl)lysine + NADH + H+ (R07618, EC 1.8.1.4). Catalysed by dihydrolipoyl dehydrogenase: lpdA.

## Further reactions
  alpha-D-Glucose <=> beta-D-Glucose (R01602, EC 5.1.3.3). Catalysed by aldose 1-epimerase: FKX85_02140, FKX85_03160.
  beta-D-Glucose => beta-D-Glucose 6-phosphate. ATP + beta-D-Glucose <=> ADP + beta-D-Glucose 6-phosphate (R01600, EC 2.7.1.2). Catalysed by glucokinase: FKX85_16350, FKX85_17030, FKX85_18295.
  beta-D-Glucose => beta-D-Glucose 6-phosphate. Polyphosphate + beta-D-Glucose <=> Polyphosphate + beta-D-Glucose 6-phosphate (R02187, EC 2.7.1.63). Catalysed by polyphosphate glucokinase: FKX85_09320.
  alpha-D-Glucose 6-phosphate <=> beta-D-Glucose 6-phosphate (R02739, EC 5.3.1.9). Catalysed by glucose-6-phosphate isomerase: FKX85_18930.
  alpha-D-Glucose 6-phosphate <=> beta-D-Fructose 6-phosphate (R02740, EC 5.3.1.9). Catalysed by glucose-6-phosphate isomerase: FKX85_18930.
  Acetate => Acetyl-CoA. ATP + Acetate + CoA <=> AMP + Diphosphate + Acetyl-CoA (R00235, EC 6.2.1.1). Catalysed by acetyl-CoA synthetase: acs (FKX85_04030).
  Acetaldehyde <=> Acetate. Acetaldehyde + NAD+ + H2O <=> Acetate + NADH + H+ (R00710, EC 1.2.1.3). Catalysed by aldehyde dehydrogenase (NAD+): FKX85_07145.
  Ethanol <=> Acetaldehyde. Ethanol + NADP+ <=> Acetaldehyde + NADPH + H+ (R00746, EC 1.1.1.2). Catalysed by alcohol dehydrogenase (NADP+): FKX85_15610.
  D-Glucose 1-phosphate => alpha-D-Glucose. D-Glucose 1-phosphate + H2O <=> alpha-D-Glucose + Orthophosphate (R00947, EC 3.1.3.10). Catalysed by glucose-1-phosphatase: FKX85_12685.
  D-Glucose 1-phosphate <=> alpha-D-Glucose 6-phosphate (R00959, EC 5.4.2.2). Catalysed by phosphoglucomutase: FKX85_14095.

## Modules complete in this genome
  Glycolysis, core module involving three-carbon compounds (M00002)
  Gluconeogenesis, oxaloacetate => fructose-6P (M00003)
  Glycolysis (Embden-Meyerhof pathway), glucose => pyruvate (M00001)
  Pyruvate oxidation, pyruvate => acetyl-CoA (M00307)
